A KEGG organism pathway
Organism: Tessaracoccus aquimaris (Prokaryotes > Bacteria > Actinomycetota > Tessaracoccus)
Derived from the reference map by orthology, which does not show that the pathway is active here.

Reaction sequence 1
1. D-Glucose 1-phosphate => dTDP-glucose. dTTP + D-Glucose 1-phosphate <=> Diphosphate + dTDP-glucose (R02328, EC 2.7.7.24). Catalysed by glucose-1-phosphate thymidylyltransferase: BW730_01195, BW730_17445.
2. dTDP-glucose => dTDP-4-oxo-6-deoxy-D-glucose. dTDP-glucose <=> dTDP-4-oxo-6-deoxy-D-glucose + H2O (R06513, EC 4.2.1.46). Catalysed by dTDP-glucose 4,6-dehydratase: BW730_17450.
3. dTDP-4-oxo-6-deoxy-D-glucose <=> dTDP-4-dehydro-beta-L-rhamnose (R06514, EC 5.1.3.13). Catalysed by dTDP-4-dehydrorhamnose 3,5-epimerase/reductase: BW730_17455.
4. dTDP-4-dehydro-beta-L-rhamnose => dTDP-L-rhamnose. dTDP-L-rhamnose + NADP+ <=> dTDP-4-dehydro-beta-L-rhamnose + NADPH + H+ (R02777, EC 1.1.1.133). Catalysed by dTDP-4-dehydrorhamnose 3,5-epimerase/reductase: BW730_17455.

Compounds on the reference map, across all species
D-Glucose 1-phosphate; dTDP-4-dehydro-beta-L-rhamnose; dTDP-glucose; dTDP-6-deoxy-beta-L-talose; dTDP-L-rhamnose; dTDP-4-amino-4,6-dideoxy-D-glucose; dTDP-D-glucuronate; dTDP-3,4-dioxo-2,6-dideoxy-D-glucose; dTDP-D-fucose; dTDP-4-dimethylamino-4,6-dideoxy-5-C-methyl-D-allose; dTDP-4-oxo-5-C-methyl-L-rhamnose; dTDP-4-amino-4,6-dideoxy-5-C-methyl-D-allose; dTDP-4-oxo-6-deoxy-D-glucose; dTDP-3-oxo-6-deoxy-D-glucose; dTDP-3-oxo-4,6-dideoxy-D-glucose; dTDP-3-amino-3,4,6-trideoxy-D-glucose; dTDP-D-desosamine; dTDP-6-deoxy-D-allose; dTDP-3-methyl-4-oxo-2,6-dideoxy-L-allose; dTDP-L-mycarose; Maltol; dTDP-L-megosamine; dTDP-L-olivose; dTDP-L-oleandrose; dTDP-4-oxo-2,6-dideoxy-D-glucose; dTDP-3-amino-3,6-dideoxy-D-glucose; dTDP-4-oxo-6-deoxy-D-allose; dTDP-4-oxo-2,6-dideoxy-L-mannose; dTDP-4-oxo-2,6-dideoxy-D-allose; dTDP-D-mycaminose; dTDP-3-amino-2,3,6-trideoxy-4-keto-D-glucose; dTDP-5-dimethyl-L-lyxose; dTDP-3-oxo-2,6-dideoxy-D-glucose; dTDP-2,6-dideoxy-D-kanosamine; dTDP-D-angolosamine; dTDP-4-oxo-2,3,6-trideoxy-D-glucose; dTDP-4-amino-2,3,4,6-tetradeoxy-D-glucose; dTDP-D-forosamine; dTDP-3-methyl-4-oxo-2,6-dideoxy-D-glucose; dTDP-3-amino-3,6-dideoxy-alpha-D-galactopyranose; dTDP-3-dimethylamino-3,6-dideoxy-alpha-D-galactopyranose; dTDP-3-dehydro-6-deoxy-alpha-D-galactopyranose; dTDP-3-acetamido-3,6-dideoxy-alpha-D-galactopyranose; dTDP-alpha-D-fucofuranose; dTDP-3-O-methyl-4-oxo-2,6-dideoxy-L-mannose; dTDP-3-N,N-dimethylamino-2,3,6-trideoxy-4-keto-D-glucose; dTDP-3-N,N-dimethylamino-4-oxo-2,3,6-trideoxy-L-allose; dTDP-4-hydroxyamino-4,6-dideoxy-alpha-D-glucose; dTDP-4-deoxy-4-thio-alpha-D-digitoxose; dTDP-3-O-methyl-beta-L-rhamnose; dTDP-4-oxo-alpha-D-xylose; dTDP-4-oxo-2-deoxy-alpha-D-pentos-2-ene; dTDP-4-oxo-2-deoxy-beta-L-xylose; dTDP-4-amino-2,4-dideoxy-beta-L-xylose; dTDP-4-methylamino-2,4-dideoxy-beta-L-xylose; dTDP-4-ethylamino-3-O-methyl-2,4-dideoxy-L-threo-pentopyranose; dTDP-3-methyl-4-oxo-alpha-D-ribopyranose; dTDP-madurosamine

The pathway described above: Polyketide sugar unit biosynthesis - Tessaracoccus aquimaris
KEGG pathway tes00523
Class: Metabolism > Metabolism of terpenoids and polyketides

Modules complete in this genome
dTDP-L-Rha biosynthesis, Glc-1P => dTDP-L-Rha (M00793)

Related pathways
Novobiocin biosynthesis; Amino sugar and nucleotide sugar metabolism; Streptomycin biosynthesis
